Pathway: Ribosome biogenesis in eukaryotes - Citricoccus muralis
KEGG pathway cmua03008
Organism: Citricoccus muralis (Prokaryotes > Bacteria > Actinomycetota > Citricoccus)
Derived from the reference map by orthology, which does not show that the pathway is active here.
Class: Genetic Information Processing > Translation

## Genes
  rnc (P8192_06530): ribonuclease III [K03685; EC 3.1.26.3]
  orn (P8192_06950): oligoribonuclease [K13288; EC 3.1.-.-]
